A KEGG organism pathway
Organism: Silene latifolia (white campion) (Eukaryotes > Plants > Eudicots > Pink family)
The steps and any description are KEGG's general ones. This genome's genes are matched to them by orthology.
Only part of this genome's gene assignments is listed here.

Reaction sequence 1 (genes listed for only part of it)
1. UDP-N-acetyl-alpha-D-glucosamine => UDP-3-O-(3-hydroxytetradecanoyl)-N-acetylglucosamine. (3R)-3-Hydroxytetradecanoyl-[acyl-carrier protein] + UDP-N-acetyl-alpha-D-glucosamine <=> Acyl-carrier protein + UDP-3-O-(3-hydroxytetradecanoyl)-N-acetylglucosamine (R04567, EC 2.3.1.129). Catalysed by UDP-N-acetylglucosamine acyltransferase: 141605713.
2. UDP-3-O-(3-hydroxytetradecanoyl)-N-acetylglucosamine => UDP-3-O-(3-hydroxytetradecanoyl)-D-glucosamine. UDP-3-O-(3-hydroxytetradecanoyl)-N-acetylglucosamine + H2O <=> UDP-3-O-(3-hydroxytetradecanoyl)-D-glucosamine + Acetate (R04587, EC 3.5.1.108). Catalysed by UDP-3-O-[3-hydroxymyristoyl] N-acetylglucosamine deacetylase: 141643889.
3. UDP-3-O-(3-hydroxytetradecanoyl)-D-glucosamine => UDP-2,3-bis(3-hydroxytetradecanoyl)glucosamine. UDP-3-O-(3-hydroxytetradecanoyl)-D-glucosamine + (3R)-3-Hydroxytetradecanoyl-[acyl-carrier protein] <=> UDP-2,3-bis(3-hydroxytetradecanoyl)glucosamine + Acyl-carrier protein (R04550, EC 2.3.1.191). Catalysed by UDP-3-O-[3-hydroxymyristoyl] glucosamine N-acyltransferase: 141593011.
4. UDP-2,3-bis(3-hydroxytetradecanoyl)glucosamine => Lipid X. Reaction R04549.
5. UDP-2,3-bis(3-hydroxytetradecanoyl)glucosamine + Lipid X => Lipid A disaccharide. UDP-2,3-bis(3-hydroxytetradecanoyl)glucosamine + Lipid X <=> UDP + Lipid A disaccharide (R04606, EC 2.4.1.182). Catalysed by lipid-A-disaccharide synthase: 141610772.
6. Lipid A disaccharide => 2,3,2'3'-Tetrakis(3-hydroxytetradecanoyl)-D-glucosaminyl-1,6-beta-D-glucosamine 1,4'-bisphosphate. ATP + Lipid A disaccharide <=> ADP + 2,3,2'3'-Tetrakis(3-hydroxytetradecanoyl)-D-glucosaminyl-1,6-beta-D-glucosamine 1,4'-bisphosphate (R04657, EC 2.7.1.130). Catalysed by tetraacyldisaccharide 4'-kinase: 141646835.
7. 2,3,2'3'-Tetrakis(3-hydroxytetradecanoyl)-D-glucosaminyl-1,6-beta-D-glucosamine 1,4'-bisphosphate => 3-Deoxy-D-manno-octulosonyl-lipid IV(A). 2,3,2'3'-Tetrakis(3-hydroxytetradecanoyl)-D-glucosaminyl-1,6-beta-D-glucosamine 1,4'-bisphosphate + CMP-3-deoxy-D-manno-octulosonate <=> 3-Deoxy-D-manno-octulosonyl-lipid IV(A) + CMP (R04658, EC 2.4.99.12). Catalysed by 3-deoxy-D-manno-octulosonic-acid transferase: 141600373.
8. 3-Deoxy-D-manno-octulosonyl-lipid IV(A) => KDO2-lipid IVA. 3-Deoxy-D-manno-octulosonyl-lipid IV(A) + CMP-3-deoxy-D-manno-octulosonate <=> KDO2-lipid IVA + CMP (R05074, EC 2.4.99.13). Catalysed by 3-deoxy-D-manno-octulosonic-acid transferase: 141600373.
9. KDO2-lipid IVA => Lauroyl-KDO2-lipid IV(A). Reaction R05146.
10. Lauroyl-KDO2-lipid IV(A) => KDO2-lipid A. Reaction R05075.

Further reactions
* 3-Deoxy-D-manno-octulosonyl-lipid IV(A) + CMP-3-deoxy-D-manno-octulosonate <=> Di[3-deoxy-D-manno-octulosonyl]-lipid IV(A) + CMP (R06285, EC 2.4.99.13). Catalysed by 3-deoxy-D-manno-octulosonic-acid transferase: 141600373.

Name of this pathway: Lipopolysaccharide biosynthesis - Silene latifolia (white campion)
KEGG pathway slaf00540
Class: Metabolism > Glycan biosynthesis and metabolism

Lipopolysaccharide (LPS) is the major component of the outer membrane of Gram-negative bacteria consisting of three domains: a hydrophobic anchor called lipid A, a non-repeating core oligosaccharide (OS) and a repetitive glycan polymer called O-antigen or O-polysaccharide (O-PS). The enzymes for the biosynthesis of lipid A are well conserved among Gram-negative bacterial species. The core OS connecting lipid A with O-antigen is divided into inner and outer parts. Five core types, K-12 and R1-R4, are identified in Escherichia coli, with the common inner part composed of Kdo (ketodeoxyoctulosonic acid) and Hep (heptose) residues and the outer part made of various sugar residues. O-antigen is the most variable part used for serotyping of pathogenic Escherichia coli, where about 170 types are known. All three domains are involved in toxicity, pathogenicity, antimicrobial resistance and other activities.
